Hexose metabolism in Perkinsus marinus ATCC 50983

Class: Carbohydrate metabolism. Proteins placed by automatic annotation (unreviewed entries).

Member: aldose 1-epimerase (EC 5.1.3.3). Genes: Pmar_PMAR014285 (C5L1T2), Pmar_PMAR001873 (C5LFY4), Pmar_PMAR002524 (C5LV12)
  alpha-D-glucose = beta-D-glucose [RHEA:10264]
Other members. Genes: Pmar_PMAR012994 (C5LER1), Pmar_PMAR012045 (C5LW99)
